Pathway: Glycosylphosphatidylinositol (GPI)-anchor biosynthesis - Uncinocarpus reesii
KEGG pathway ure00563
Organism: Uncinocarpus reesii (Eukaryotes > Fungi > Ascomycetes > Eurotiomycetes)
Derived from the reference map by orthology, which does not show that the pathway is active here.
Class: Metabolism > Glycan biosynthesis and metabolism

Cell surface proteins can be attached to the cell membrane via the glycolipid structure called glycosylphosphatidylinositol (GPI) anchor. Hundreds of GPI-anchored proteins have been identified in many eukaryotes ranging from protozoa and fungi to mammals. All protein-linked GPI anchors share a common core structure, characterized by the substructure Man (a1-4) GlcN (a1-6) myo-inositol-1P-lipid. Biosynthesis of GPI anchors proceeds in three stages: (i) preassembly of a GPI precursor in the ER membrane, (ii) attachment of the GPI to the C-terminus of a newly synthesized protein in the lumen of the ER, and (iii) lipid remodeling and/or carbohydrate side-chain modifications in the ER and the Golgi. Defects of GPI anchor biosynthesis gene result in a genetic disorder, paroxysmal nocturnal hemoglobinuria.

## GPI-anchor biosynthesis, core oligosaccharide (module M00065, partly present)
(1) 1-Phosphatidyl-D-myo-inositol => (GlcNAc)1 (Ino-P)1. UDP-N-acetyl-D-glucosamine + 1-Phosphatidyl-D-myo-inositol <=> UDP + G00143 (R05916, EC 2.4.1.198). Catalysed by phosphatidylinositol N-acetylglucosaminyltransferase subunit A: UREG_02953; phosphatidylinositol N-acetylglucosaminyltransferase subunit C: UREG_00412; phosphatidylinositol N-acetylglucosaminyltransferase subunit Q: UREG_06876; phosphatidylinositol N-acetylglucosaminyltransferase subunit P: UREG_04019.
(2) (GlcNAc)1 (Ino-P)1 => (GlcN)1 (Ino-P)1. G00143 + H2O <=> G00144 + Acetate (R05917, EC 3.5.1.89). Catalysed by N-acetylglucosaminylphosphatidylinositol deacetylase: UREG_04986.
(3) (GlcN)1 (Ino-P)1 => (GlcN)1 (Ino(acyl)-P)1. G00144 + Palmitoyl-CoA <=> G00145 + CoA (R05918, EC 2.3.-.-). Catalysed by glucosaminylphosphatidylinositol acyltransferase: UREG_07119.
(4) (GlcN)1 (Ino(acyl)-P)1 => (GlcN)1 (Ino(acyl)-P)1 (Man)1. Dolichyl phosphate D-mannose + G00145 <=> Dolichyl phosphate + G00146 (R05919, EC 2.4.1.-). Catalysed by GPI mannosyltransferase 1 subunit M: UREG_02381.
(5) (GlcN)1 (Ino(acyl)-P)1 (Man)1 <=> (GlcN)1 (Ino(acyl)-P)1 (Man)2. G00146 + Dolichyl phosphate D-mannose <=> G13128 + Dolichyl phosphate (R12350, EC 2.4.1.-). Catalysed by GPI mannosyltransferase 2: UREG_05288.
(6) (GlcN)1 (Ino(acyl)-P)1 (Man)2 <=> (GlcN)1 (Ino(acyl)-P)1 (Man)2 (EtN)1 (P)1. G13128 + Phosphatidylethanolamine <=> G00148 + 1,2-Diacyl-sn-glycerol (R12351, EC 2.7.-.-). Catalysed by GPI ethanolamine phosphate transferase 1: UREG_02669.
(7) (GlcN)1 (Ino(acyl)-P)1 (Man)2 (EtN)1 (P)1 => (GlcN)1 (Ino(acyl)-P)1 (Man)3 (EtN)1 (P)1. Dolichyl phosphate D-mannose + G00148 <=> Dolichyl phosphate + G00149 (R05922, EC 2.4.1.-). Catalysed by GPI mannosyltransferase 3: UREG_02254.
(8) (GlcN)1 (Ino(acyl)-P)1 (Man)3 (EtN)1 (P)1 => (GlcN)1 (Ino(acyl)-P)1 (Man)3 (EtN)2 (P)2. Phosphatidylethanolamine + G00149 <=> 1,2-Diacyl-sn-glycerol + G13044 (R08107, EC 2.7.-.-). Catalysed by GPI ethanolamine phosphate transferase 3 subunit O: UREG_03506.
(9) (GlcN)1 (Ino(acyl)-P)1 (Man)3 (EtN)2 (P)2 => (GlcN)1 (Ino(acyl)-P)1 (Man)3 (EtN)3 (P)3. Phosphatidylethanolamine + G13044 <=> 1,2-Diacyl-sn-glycerol + G13152 (R12702, EC 2.7.-.-). Catalysed by ethanolamine phosphate transferase 2 subunit G: UREG_03163.

## GPI-anchor remodeling (module M00983, partly present)
(1) C22970 => C22971. C22970 + H2O <=> C22971 + Hexadecanoic acid (R13398, EC 3.-.-.-). Catalysed by GPI inositol-deacylase: UREG_06363.
(2) C22971 => C22963. C22971 + H2O <=> C22963 + Ethanolamine phosphate (R13399, EC 3.1.-.-). Catalysed by ethanolamine phosphate phosphodiesterase: UREG_01739, UREG_07702.
(3) C22963 => C22964. C22963 + H2O <=> C22964 + Unsaturated fatty acid (R13394, EC 3.1.1.-). Catalysed by post-GPI attachment to proteins factor 3: UREG_07326.
(4) C22964 => C22965. Reaction R13396. No gene is listed for this step.

## Further reactions
Dolichyl phosphate D-mannose + (GlcN)1 (Ino(acyl)-P)1 (Man)3 (EtN)1 (P)1 => (GlcN)1 (Ino(acyl)-P)1 (Man)4 (EtN)1 (P)1. Dolichyl phosphate D-mannose + G00149 <=> Dolichyl phosphate + G00140 (R07129, EC 2.4.1.-). Catalysed by GPI mannosyltransferase 4: UREG_04185.
(GlcN)1 (Ino(acyl)-P)1 (Man)4 (EtN)1 (P)1 + Phosphatidylethanolamine => (GlcN)1 (Ino(acyl)-P)1 (Man)4 (EtN)2 (P)2. Phosphatidylethanolamine + G00140 <=> 1,2-Diacyl-sn-glycerol + G00141 (R05923, EC 2.7.-.-). Catalysed by GPI ethanolamine phosphate transferase 3 subunit O: UREG_03506.
(GlcN)1 (Ino(acyl)-P)1 (Man)4 (EtN)2 (P)2 + Phosphatidylethanolamine => (GlcN)1 (Ino(acyl)-P)1 (Man)4 (EtN)3 (P)3. Phosphatidylethanolamine + G00141 <=> 1,2-Diacyl-sn-glycerol + G00151 (R05924, EC 2.7.-.-). Catalysed by ethanolamine phosphate transferase 2 subunit G: UREG_03163.
C22972 => Hexadecanoic acid + C22966. C22972 + H2O <=> C22966 + Hexadecanoic acid (R12687, EC 3.-.-.-). Catalysed by GPI inositol-deacylase: UREG_06363.
C22966 => C22967. C22966 + H2O <=> C22967 + Unsaturated fatty acid (R13395, EC 3.1.1.-). Catalysed by post-GPI attachment to proteins factor 3: UREG_07326.
Cerotoyl-CoA + C22967 => C22968. C22967 + Cerotoyl-CoA <=> C22968 + CoA (R13397). Catalysed by membrane-bound O-acyltransferase GUP1_2: UREG_01003.
(GlcN)1 (Man)4 (EtN)1 (P)1 (protein)1 (Cer)1 (Ino-P)1 => (GlcN)1 (Man)5 (EtN)1 (P)1 (protein)1 (Cer)1 (Ino-P)1. GDP-D-mannose + G13356 <=> GDP + G13357 (R13393, EC 2.4.1.-). Catalysed by alpha1,3-mannosyltransferase: UREG_06141.

## Other genes on the map
UREG_05422: hypothetical protein [K05289]
UREG_07151: GPI-anchor transamidase [K05290]
UREG_02273: hypothetical protein [K05291]
UREG_01268: hypothetical protein [K05292]
UREG_06873: hypothetical protein [K27881]
